Organism: Zea mays Oh7B
Source: MaizeGDB_E2P2_Oh7B E2P2 pathway table (computationally predicted pathway/genome database)

Reaction steps:
1. oleoyl-CoA + H2O => H+ + oleate + coenzyme A (EC 3.1.2.2)
   enzyme: palmitoyl-CoA hydrolase, encoded by Zm00038ab105040, Zm00038ab148220, Zm00038ab439800
2. oleate + dioxygen + a reduced [NADPH-hemoprotein reductase] => 18-hydroxyoleate + an oxidized [NADPH-hemoprotein reductase] + H2O (EC 1.14.14.80)
   no enzyme is linked to this step in the database
3. 18-hydroxyoleate + NADP+ => 18-oxo-oleate + NADPH + H+ (EC 1.1.1)
   no enzyme is linked to this step in the database
4. 18-oxo-oleate + NADP+ + H2O => α,ω-9Z-octadecenedioate + NADPH + 2 H+ (EC 1.2.1)
   no enzyme is linked to this step in the database
5. a hydroperoxy-fatty-acyl-[lipid] + oleate => 9,10-epoxystearate + a hydroxy-fatty-acyl-[lipid] (EC 1.11.2.3)
   no enzyme is linked to this step in the database
   follows step 1
6. 9,10-epoxystearate + dioxygen + a reduced [NADPH-hemoprotein reductase] => 9,10-epoxy-18-hydroxystearate + H2O + an oxidized [NADPH-hemoprotein reductase] (EC 1.14.14.80)
   no enzyme is linked to this step in the database
7. a hydroperoxy-fatty-acyl-[lipid] + 18-hydroxyoleate => 9,10-epoxy-18-hydroxystearate + a hydroxy-fatty-acyl-[lipid] (EC 1.11.2.3)
   enzyme: plant seed peroxygenase, encoded by Zm00038ab009390, Zm00038ab009400, Zm00038ab030070, Zm00038ab193230, Zm00038ab246620, Zm00038ab258720, Zm00038ab258730, Zm00038ab287150, Zm00038ab421820, Zm00038ab421840, Zm00038ab437040
   follows step 2
8. 9,10-epoxy-18-hydroxystearate + H2O => 9,10,18-trihydroxystearate (EC 3.3.2)
   no enzyme is linked to this step in the database
   follows step 6
9. 9,10-epoxystearate + H2O => (9R,10S)-dihydroxystearate (EC 3.3.2)
   no enzyme is linked to this step in the database
   follows step 5
10. (9R,10S)-dihydroxystearate + dioxygen + a reduced [NADPH-hemoprotein reductase] => 9,10,18-trihydroxystearate + H2O + an oxidized [NADPH-hemoprotein reductase] (EC 1.14.14.80)
   no enzyme is linked to this step in the database
11. palmitoyl-CoA + H2O => H+ + palmitate + coenzyme A (EC 3.1.2.2)
   no enzyme is linked to this step in the database
12. palmitate + dioxygen + a reduced [NADPH-hemoprotein reductase] => 16-hydroxypalmitate + an oxidized [NADPH-hemoprotein reductase] + H2O (EC 1.14.14.80)
   no enzyme is linked to this step in the database
13. 16-hydroxypalmitate + NADP+ => H+ + 16-oxo-palmitate + NADPH (EC 1.1.1)
   no enzyme is linked to this step in the database
14. 16-oxo-palmitate + NADP+ + H2O => 2 H+ + hexadecanedioate + NADPH (EC 1.2.1)
   no enzyme is linked to this step in the database
15. 16-hydroxypalmitate + coenzyme A + ATP => 16-hydroxypalmitoyl-CoA + diphosphate + AMP (EC 6.2.1.3)
   enzyme: long-chain-fatty-acid--CoA ligase, encoded by Zm00038ab084810, Zm00038ab096000, Zm00038ab121450, Zm00038ab140190, Zm00038ab155140, Zm00038ab159810, Zm00038ab159960, Zm00038ab161140, Zm00038ab198960, Zm00038ab199700, Zm00038ab204000, Zm00038ab205140, Zm00038ab238270, Zm00038ab373720, Zm00038ab380290, Zm00038ab383300, Zm00038ab392360, Zm00038ab427420, Zm00038ab444560
   follows step 12
16. 16-hydroxypalmitoyl-CoA + NADPH + dioxygen + H+ => 10,16-dihydroxypalmitoyl-CoA + NADP+ + H2O (EC 1.14.13)
   no enzyme is linked to this step in the database

Genes (33): Zm00038ab105040, Zm00038ab148220, Zm00038ab439800, Zm00038ab009390, Zm00038ab009400, Zm00038ab030070, Zm00038ab193230, Zm00038ab246620, Zm00038ab258720, Zm00038ab258730, Zm00038ab287150, Zm00038ab421820, Zm00038ab421840, Zm00038ab437040, Zm00038ab084810, Zm00038ab096000, Zm00038ab121450, Zm00038ab140190, Zm00038ab155140, Zm00038ab159810, Zm00038ab159960, Zm00038ab161140, Zm00038ab198960, Zm00038ab199700, Zm00038ab204000, Zm00038ab205140, Zm00038ab238270, Zm00038ab373720, Zm00038ab380290, Zm00038ab383300, Zm00038ab392360, Zm00038ab427420, Zm00038ab444560

Pathway name: cutin biosynthesis

Identifier: PWY-321
Synonyms: cutin monomer biosynthesis
Pathway class: Epidermal Structures; Fatty Acid and Lipid Biosynthesis
Evidence in the reference record: experimental
References: PMID 18440267, 11493698, 17868380, 16404574

Summary (from the reference record of this pathway):
Above-ground epidermal surfaces of vascular plants are covered by a lipophilic layer known as the cuticle. The cuticle functions as a barrier to control the movement of gas, water and solute, as well as plant pathogens. Plant cuticles are composed of cutin and cuticular wax. Cutin is a polymer comprised of cutin monomers that are attached to each other by an ester linkage. Cutin monomers include C16 and C18 fatty acids and their derivatives, and glycerol. Among the fatty acid derivatives, ω-hydroxy-, polyhydroxy-, and epoxy-fatty acids are typical cutin monomers. α,ω-dicarboxylic acids are signatures of suberin (see suberin monomers biosynthesis), and are generally found in trace level in cutin. However, they count for more than 50% of cutin monomers in Arabidopsis. Among the enzymes characterized for the pathway, the Arabidopsis CYP86A8 and CYP94C1 both catalyze ω:-hydroxylation of fatty acids. However they displayed distinct substrate specificities. While, CYP86A8 was capable hydroxylate palmitate and stearate, but not expoxy fatty acids[PMID 11493698], CYP94C1 more effectively metabolized the latter[PMID 17868380]. A CYP P450 activity detected in soybean also had preference towards fatty acid epoxides.
